MapMan bin: Carbohydrate metabolism > fermentation > acetic acid biosynthesis > aldehyde dehydrogenase (ALDH2B)
Species: Aegilops tauschii
Database: MapMan bin assignment (PLAZA 5.0)
Identifier: 3.11.1.3
Parent bin: Carbohydrate metabolism > fermentation > acetic acid biosynthesis

Genes assigned to this bin (1):
- AET7Gv20526800
